# Exopolysaccharide biosynthesis - Neisseria musculi
KEGG pathway nmus00543
Organism: Neisseria musculi (Prokaryotes > Bacteria > Betaproteobacteria > Neisseria)
Projected from a reference pathway through KEGG orthologs, so not all of it need apply to this organism.
Class: Metabolism > Glycan biosynthesis and metabolism

Genes
- pgaC (H7A79_2328): poly-beta-16 N-acetyl-D-glucosamine synthase [K11936; EC 2.4.1.-]
- cysE (H7A79_2023): serine O-acetyltransferase [K00640; EC 2.3.1.30]
